MapMan bin: Clade-specific metabolism > Brassicaceae > glucosinolate degradation > nitrilase
Species: Trochodendron aralioides
Database: MapMan bin assignment (PLAZA 5.0)
Identifier: 30.1.2.5
Parent bin: Clade-specific metabolism > Brassicaceae > glucosinolate degradation

Genes assigned to this bin (3):
- TAR633G2089
- TAR633G2179
- TAR633G2341
